Organism: Solanum lycopersicum
Source: MapMan bin assignment (MapMan store resource 539)

Genes assigned to this bin (1):
- LOC101250410 (centromere/kinetochore protein zw10 homolog)

MapMan bin: Vesicle trafficking > retrograde trafficking > vesicle tethering > DSL1 tethering complex > component MIP1
Identifier: 22.2.3.2.2
Parent bin: Vesicle trafficking > retrograde trafficking > vesicle tethering > DSL1 tethering complex
